A KEGG organism pathway
Organism: Penicillium psychrofluorescens (Eukaryotes > Fungi > Ascomycetes > Eurotiomycetes)
The steps and any description are KEGG's general ones. This genome's genes are matched to them by orthology.
Only part of this genome's gene assignments is listed here.

[Interactions and regulation (reference wiring, genes placed by orthology)]
  pex1 is linked to pex6 (relation type not given).
  pex7 is linked to PFLUO_LOCUS2041 (relation type not given).

[Genes]
  PFLUO_LOCUS420 (300790009): isocitrate dehydrogenase [K00031; EC 1.1.1.42]
  PFLUO_LOCUS9052 (300795399): xanthine dehydrogenase/oxidase [K00106; EC 1.17.1.4, 1.17.3.2]
  PFLUO_LOCUS8498 (300794782): acyl-CoA oxidase [K00232; EC 1.3.3.6]
  PFLUO_LOCUS4008 (300789796): D-amino-acid oxidase [K00273; EC 1.4.3.3]
  PFLUO_LOCUS4826 (300790704): D-amino-acid oxidase [K00273; EC 1.4.3.3]
  PFLUO_LOCUS5112 (300791023): D-amino-acid oxidase [K00273; EC 1.4.3.3]
  PFLUO_LOCUS7366 (300793525): D-amino-acid oxidase [K00273; EC 1.4.3.3]
  PFLUO_LOCUS8637 (300794937): D-amino-acid oxidase [K00273; EC 1.4.3.3]
  PFLUO_LOCUS2709 (300788352): sarcosine oxidase / L-pipecolate oxidase [K00306; EC 1.5.3.1, 1.5.3.7]
  PFLUO_LOCUS2927 (300788594): sarcosine oxidase / L-pipecolate oxidase [K00306; EC 1.5.3.1, 1.5.3.7]
  PFLUO_LOCUS4492 (300790333): sarcosine oxidase / L-pipecolate oxidase [K00306; EC 1.5.3.1, 1.5.3.7]
  PFLUO_LOCUS494 (300790830): sarcosine oxidase / L-pipecolate oxidase [K00306; EC 1.5.3.1, 1.5.3.7]
  PFLUO_LOCUS8315 (300794580): sarcosine oxidase / L-pipecolate oxidase [K00306; EC 1.5.3.1, 1.5.3.7]
  PFLUO_LOCUS4097 (300789894): carnitine O-acetyltransferase [K00624; EC 2.3.1.7]
  PFLUO_LOCUS4914 (300790802): carnitine O-acetyltransferase [K00624; EC 2.3.1.7]
  PFLUO_LOCUS7753 (300793955): alanine-glyoxylate transaminase / serine-glyoxylate transaminase / serine-pyruvate transaminase [K00830; EC 2.6.1.44, 2.6.1.45, 2.6.1.51]
  erg12 (300794281): mevalonate kinase [K00869; EC 2.7.1.36]
  PFLUO_LOCUS4080 (300789876): hydroxymethylglutaryl-CoA lyase [K01640; EC 4.1.3.4]
  PFLUO_LOCUS5592 (300791554): alpha-methylacyl-CoA racemase [K01796; EC 5.1.99.4]
  faa4 (300789543): long-chain-fatty-acid---CoA ligase [K01897; EC 6.2.1.3]
  PFLUO_LOCUS6518 (300792583): long-chain-fatty-acid---CoA ligase [K01897; EC 6.2.1.3]
  PFLUO_LOCUS8256 (300794514): long-chain-fatty-acid---CoA ligase [K01897; EC 6.2.1.3]
  PFLUO_LOCUS5545 (300791502): NAD+ diphosphatase [K03426; EC 3.6.1.22]
  catA (300788436): catalase [K03781; EC 1.11.1.6]
  PFLUO_LOCUS3130 (300788821): catalase [K03781; EC 1.11.1.6]
  PFLUO_LOCUS3890 (300789664): catalase [K03781; EC 1.11.1.6]
  PFLUO_LOCUS6704 (300792790): catalase [K03781; EC 1.11.1.6]
  PFLUO_LOCUS7740 (300793941): catalase [K03781; EC 1.11.1.6]
  PFLUO_LOCUS1034 (300786492): superoxide dismutase, Fe-Mn family [K04564; EC 1.15.1.1]
  sod4 (300790078): superoxide dismutase, Fe-Mn family [K04564; EC 1.15.1.1]
  sod2 (300795226): superoxide dismutase, Fe-Mn family [K04564; EC 1.15.1.1]
  sod1 (300791422): superoxide dismutase, Cu-Zn family [K04565; EC 1.15.1.1]
  PFLUO_LOCUS1833 (300787379): peroxin-2 [K06664; EC 2.3.2.27, 2.3.2.36]
  PFLUO_LOCUS2734 (300788380): acetyl-CoA acyltransferase 1 [K07513; EC 2.3.1.16]
  PFLUO_LOCUS9416 (300795803): acetyl-CoA acyltransferase 1 [K07513; EC 2.3.1.16]
  PFLUO_LOCUS8238 (300794494): soluble epoxide hydrolase / lipid-phosphate phosphatase [K08726; EC 3.3.2.10, 3.1.3.76]
  PFLUO_LOCUS4144 (300789947): sterol carrier protein 2 [K08764; EC 2.3.1.176]
  PFLUO_LOCUS8267 (300794526): sterol carrier protein 2 [K08764; EC 2.3.1.176]
  PFLUO_LOCUS8720 (300795030): peroxiredoxin 5 [K11187; EC 1.11.1.24]
  PFLUO_LOCUS6176 (300792203): 2,4-dienoyl-CoA reductase [(3E)-enoyl-CoA-producing], peroxisomal [K13237; EC 1.3.1.124]
  PFLUO_LOCUS6550 (300792619): peroxin-16 [K13335]
  PFLUO_LOCUS6381 (300792431): peroxin-3 [K13336]
  pex19 (300787293): peroxin-19 [K13337]
  pex1 (300789555): peroxin-1 [K13338; EC 3.6.4.-]
  pex6 (300788920): peroxin-6 [K13339; EC 3.6.4.-]
  pex7 (300786596): peroxin-7 [K13341]
  PFLUO_LOCUS2041 (300787611): peroxin-5 [K13342]
  pex13 (300787627): peroxin-13 [K13344]
  pex12 (300793692): peroxin-12 [K13345]
  pex10 (300788334): peroxin-10 [K13346; EC 2.3.2.27]
  PFLUO_LOCUS3419 (300789141): protein Mpv17 [K13348]
  PFLUO_LOCUS2031 (300787600): peroxisomal membrane protein 4 [K13350]
  PFLUO_LOCUS2329 (300787930): solute carrier family 25 (peroxisomal adenine nucleotide transporter), member 17 [K13354]
  pmp47 (300792584): solute carrier family 25 (peroxisomal adenine nucleotide transporter), member 17 [K13354]
  PFLUO_LOCUS7167 (300793304): solute carrier family 25 (peroxisomal adenine nucleotide transporter), member 17 [K13354]
  PFLUO_LOCUS5167 (300791082): alcohol-forming fatty acyl-CoA reductase [K13356; EC 1.2.1.84]

Name of this pathway: Peroxisome - Penicillium psychrofluorescens
KEGG pathway ppsf04146
Class: Cellular Processes > Transport and catabolism
